Xylan degradation in Lentzea guizhouensis

Class: Glycan degradation. Proteins placed by automatic annotation (unreviewed entries).

Other members. Genes: BBK82_34695 (A0A1B2HRP1)
